Wnt signaling, non-canonical pathway
Rattus rattus, Rat Genome Database Pathway Ontology annotations

The non-canonical Wnt signaling pathway groups the various Wnt signaling routes that are beta-catenin-independent.

Identifier: PW:0000597
Parent terms: is a Wnt signaling pathway
Child terms with annotated genes: the Wnt/calcium signaling pathway (1); Wnt signaling, the planar cell polarity pathway (13)
Evidence codes: ISO sequence orthology

Genes annotated directly (2):
- Wnt7a (Wnt family member 7A): ISO PMID:18567805
- Tmem67 (transmembrane protein 67): ISO PMID:26035863

Genes annotated directly: ISO from PID (31):
- Arrb2 (arrestin beta 2)
- Camk2a (calcium/calmodulin dependent protein kinase II alpha)
- Cdc42 (cell division cycle 42)
- Chd7 (chromodomain helicase DNA binding protein 7)
- Csnk1a1 (casein kinase 1 alpha 1)
- Cthrc1 (collagen triple helix repeat containing 1)
- Daam1 (dishevelled associated activator of morphogenesis 1)
- Dvl1 (dishevelled segment polarity protein 1)
- Dvl2 (dishevelled segment polarity protein 2)
- Dvl3 (dishevelled segment polarity protein 3)
- Flna (filamin A)
- Fzd2 (frizzled class receptor 2)
- Fzd5 (frizzled class receptor 5)
- Fzd6 (frizzled class receptor 6)
- Fzd7 (frizzled class receptor 7)
- Map3k7 (mitogen-activated protein kinase kinase kinase 7)
- Mapk10 (mitogen-activated protein kinase 10)
- Mapk8 (mitogen-activated protein kinase 8)
- Mapk9 (mitogen-activated protein kinase 9)
- Nfatc2 (nuclear factor of activated T cells 2)
- Nlk (nemo like kinase)
- Pparg (peroxisome proliferator activated receptor gamma)
- Prkcz (protein kinase C zeta)
- Rac1 (Rac family small GTPase 1)
- Rhoa (ras homolog family member A)
- Rock1 (Rho associated coiled-coil containing protein kinase 1)
- Ror2 (ROR family WNT receptor 2)
- Tab1 (TGF-beta activated kinase 1 (MAP3K7) binding protein 1)
- Tab2 (TGF-beta activated kinase 1 (MAP3K7) binding protein 2)
- Wnt5a (Wnt family member 5A)
- Yes1 (YES proto-oncogene 1, Src family tyrosine kinase)

Further genes annotated to more specific terms (8):
- Ptk7 (protein tyrosine kinase 7 (inactive))
- Wnt11 (Wnt family member 11)
- Scrib (scribble planar cell polarity protein)
- Celsr1 (cadherin EGF LAG seven-pass G-type receptor 1)
- Vangl2 (VANGL planar cell polarity protein 2)
- Wnt7b (Wnt family member 7B)
- Fzd3 (frizzled class receptor 3)
- Prickle1 (prickle planar cell polarity protein 1)
